RNA biosynthesis > RNA polymerase II-dependent transcription > transcription initiation > TFIIe basal transcription factor heterodimer
Lolium perenne, MapMan bin assignment (PLAZA 5.0)

Identifier: 15.3.3.3
Parent bin: RNA biosynthesis > RNA polymerase II-dependent transcription > transcription initiation
Child terms with annotated genes: RNA biosynthesis > RNA polymerase II-dependent transcription > transcription initiation > TFIIe basal transcription factor heterodimer > subunit alpha (2); RNA biosynthesis > RNA polymerase II-dependent transcription > transcription initiation > TFIIe basal transcription factor heterodimer > subunit beta (2)

RNA biosynthesis > RNA polymerase II-dependent transcription > transcription initiation > TFIIe basal transcription factor heterodimer > subunit alpha (2):
V3.Lp_chr2_0G24066, V3.Lp_chr3_0G476

RNA biosynthesis > RNA polymerase II-dependent transcription > transcription initiation > TFIIe basal transcription factor heterodimer > subunit beta (2):
V3.Lp_chr3_0G15348, V3.Lp_chr3_0G5614
